Pathway: Autophagy - other - Vollenhovia emeryi
KEGG pathway vem04136
Organism: Vollenhovia emeryi (Eukaryotes > Animals > Insects > Hymenoptera)
Genes are placed on KEGG's reference pathway by orthology. The organism may not use every step.
Class: Cellular Processes > Transport and catabolism

Interactions and regulation (reference wiring, genes placed by orthology)
Key: -> activation, -| inhibition, => induced expression, =| repressed expression, --- binding, -+- dissociation, ..> indirect effect, -/- lost interaction, ... state change.
raptor --- Tor
Tor --- Lst8
the complex of raptor + Tor + Lst8 -| the complex of Atg1 + Atg13 + Atg101 (phosphorylation)
the complex of raptor + Tor + Lst8 -> Tap42
Tap42 -> mts
mts -| the complex of Atg1 + Atg13 + Atg101 (dephosphorylation)
Atg1 -> Atg13
Atg13 --- Atg101
Pi3K59F -> 1-Phosphatidyl-D-myo-inositol (phosphorylation)
Atg10 -> Atg12
Atg5 --- Atg12
Atg16 --- the complex of Atg12 + Atg5
the complex of Atg16 + Atg12 + Atg5 -> Atg8a (indirect effect)
the complex of Atg16 + Atg12 + Atg5 -> Atg3
Atg3 -> Atg8a
Atg4a/Atg4b -> Atg8a
Atg4a/Atg4b -| the complex of Atg8a + Phosphatidylethanolamine
Atg7 -> Atg12; Atg8a

Genes
Pi3K59F (105562848): phosphatidylinositol 3-kinase catalytic subunit type 3 [K00914; EC 2.7.1.137]
mts (105565436): serine/threonine-protein phosphatase 2A catalytic subunit beta isoform [K04382; EC 3.1.3.16]
Tor (105566956): serine/threonine-protein kinase mTOR isoform X1 [K07203; EC 2.7.11.1]
raptor (105560656): regulatory-associated protein of mTOR isoform X1 [K07204]
Lst8 (105559290): target of rapamycin complex subunit lst8 [K08266]
Atg1 (105565348): serine/threonine-protein kinase ULK2 isoform X1 [K08269; EC 2.7.11.1]
Atg13 (105557180): autophagy-related protein 13 isoform X1 [K08331]
Vps15 (105567590): phosphoinositide 3-kinase regulatory subunit 4 isoform X1 [K08333; EC 2.7.11.1]
Atg6 (105567701): beclin-1-like protein isoform X1 [K08334]
Atg12 (105557934): autophagy protein 12-like [K08336]
Atg7 (105561189): ubiquitin-like modifier-activating enzyme atg7 isoform X1 [K08337]
Atg5 (105568675): autophagy protein 5 [K08339]
Atg8a (105558404): gamma-aminobutyric acid receptor-associated protein [K08341]
Atg4a (105557902): cysteine protease ATG4B isoform X1 [K08342; EC 3.4.22.-]
Atg4b (105567505): cysteine protease ATG4D isoform X1 [K08342; EC 3.4.22.-]
Atg3 (105570547): ubiquitin-like-conjugating enzyme ATG3 isoform X1 [K08343]
Tap42 (105558735): immunoglobulin-binding protein 1b [K17606]
Atg10 (105563143): ubiquitin-like-conjugating enzyme ATG10 [K17888]
Atg16 (105560727): autophagy-related protein 16-1 isoform X1 [K17890]
Atg2 (105566731): autophagy-related protein 2 homolog B isoform X1 [K17906]
Atg9 (105569433): autophagy-related protein 9A [K17907]
Atg18a (105563259): WD repeat domain phosphoinositide-interacting protein 2 isoform X1 [K17908]
Atg101 (105562348): autophagy-related protein 101 [K19730]
